# Photosynthesis > photophosphorylation > photosystem I > assembly and maintenance > assembly factor (PYG7)

Organism: Beta vulgaris
Source: MapMan bin assignment (PLAZA 5.0)

Genes assigned to this bin (1):
- EL10Ac1g00740

Identifier: 1.1.4.3.5
Parent bin: Photosynthesis > photophosphorylation > photosystem I > assembly and maintenance
